UMP biosynthesis I

Organism: Volvox carteri
Source: VcarteriCyc enzyme list, placed on PMN pathways by enzyme name (computationally predicted pathway/genome database)

Steps:
1. 2 ATP + L-glutamine + hydrogen carbonate + H2O => L-glutamate + carbamoyl phosphate + 2 ADP + phosphate + 2 H+ (EC 6.3.5.5; CARBPSYN-RXN)
   enzyme: carbamoyl phosphate synthetase, encoded by Vocar.0030s0063, Vocar.0064s0016
2. L-aspartate + carbamoyl phosphate => H+ + N-carbamoyl-L-aspartate + phosphate (EC 2.1.3.2; ASPCARBTRANS-RXN)
   enzyme: aspartate carbamoyltransferase, encoded by Vocar.0009s0167
3. H+ + N-carbamoyl-L-aspartate => (S)-dihydroorotate + H2O (EC 3.5.2.3; DIHYDROOROT-RXN)
   enzyme: dihydroorotase, encoded by Vocar.0012s0223
4. an electron-transfer quinone + (S)-dihydroorotate [in] => an electron-transfer quinol + orotate [in] (EC 1.3.5.2; DIHYDROOROTATE-DEHYDROGENASE-RXN; location: inner membrane (sensu Gram-negative Bacteria))
   enzyme: dihydroorotate dehydrogenase, encoded by Vocar.0013s0119, Vocar.0013s0120
5. 5-phospho-α-D-ribose 1-diphosphate + orotate => orotidine 5'-phosphate + diphosphate (EC 2.4.2.10; OROPRIBTRANS-RXN)
   enzyme: orotate phosphoribosyltransferase, encoded by Vocar.0001s0572
6. orotidine 5'-phosphate + H+ => UMP + CO2 (EC 4.1.1.23; OROTPDECARB-RXN)
   enzyme: orotidine-5'-phosphate decarboxylase, encoded by Vocar.0001s0572

Genes (7): Vocar.0030s0063, Vocar.0064s0016, Vocar.0009s0167, Vocar.0012s0223, Vocar.0013s0119, Vocar.0013s0120, Vocar.0001s0572

Identifier: PWY-5686
Synonyms: uridine-5'-phosphate biosynthesis I; de novo biosynthesis of uridine-5'-phosphate I; de novo biosynthesis of uridine-5'-monophosphate I
Pathway class: UMP Biosynthesis
Part of: superpathway of pyrimidine deoxyribonucleotides de novo biosynthesis; superpathway of pyrimidine ribonucleotides de novo biosynthesis
Linked pathways: UMP -> UTP and CTP de novo biosynthesis; L-aspartate -> L-aspartate biosynthesis; L-glutamine -> L-glutamine biosynthesis I
Evidence in the reference record: experimental

Summary (from the reference record of this pathway):
General background: Besides purines (see superpathway of purine nucleotides de novo biosynthesis I) pyrimidines represent the other class of nucleotides found in all living organisms. Pyrimidines belong to the most important cellular components involved in growth, development and reproduction of plants as well as a large number of essential metabolic progressions such as interconversions from sugar to polysaccharides to glycoproteins and phospholipids [PMID 12369616] [PMID 14977572] [PMID 16024685] [PMID 16669783]. The de novo biosynthesis of pyrimidine nucleotide (this pathway) appears to be one of the most ancient biochemical pathways as it is evolutionary conserved in all species. Although the enzymatic steps in this pathway are conserved throughout all living beings some differences in the enzymes are perceptible between plants and other organisms. While in plants the first three steps are catalyzed by three different proteins such as in bacteria mammals proceed via one multifunctional protein, i.e. CAD (Carbamoylphosphate/synthase-Aspartate/transcarbamoylase-Dihydroorotase) [PMID 8619816]. But then, the last two steps of the pathway are carried out by a bi-functional enzyme in plants and mammals (UMP synthetase) [PMID 2876681] [PMID 9490773] whereas bacteria express two separate proteins for that purpose. Insofar, the plant pathway in terms of enzymes resembles a chimera between prokaryotes and other eukaryotic organisms. All the enzymatic steps but one takes place in the chloroplast [PMID 16664505]. The one exception is the reaction catalyzed by dihydroorotate dehydrogenase, forming orotate (OA) from dihydroorotate (DHO) that has been found to occur in the mitochondria. Therefore the de novo pyrimidine biosynthesis pathway is distributed between two different subcellular locations implying the involvement of transporters. These transporters have to organize the transport of DHO into and OR out of the mitochondria to provide the UMP synthase with the substrate for the final reaction that forms UMP. So far, none of those transporters have been identified yet but recent research concerning a large family of nucleoside transporters in Arabidopsis thaliana indicate that some of them may be functional complementary to transporters involved in yeast pyrimidine metabolism such as the yeast uracil permease [PMID 12810710]. About the pathway: The de novo pyrimidine nucleotide biosynthetic pathway comprises of six enzymatic steps converting carbamoyl phosphate (CP), aspartate and 5-phosphoribosyl-1-pyrophosphate (PRPP) to the first pyrimidin, i.e. uridine-5'-monophosphate (UMP). The first enzyme, carbamoylphosphate synthase (CPSase) forms carbamoyl-phosphate which is not only an intermediate of pyrimidine synthesis but also a precursor for arginine biosynthesis I (via L-ornithine). The CPAse in plants consists of two subunits which are encoded by different genes. The small subunit (CarA - At3g27740) of CPAse exhibits glutamine amidotransferase activity (EC 6.3.5.5) whereas the large subunit (CarB - At1g29900) catalyzes the CPAse reaction (see ammonium + CO2 + 2 ATP + H2O → carbamoyl-phosphate + 2 ADP + phosphate + 3 H+) and is discussed as having regulatory properties. However, the enzyme has not yet been isolated and functionally characterized in Arabidosis. The next step catalyzed by aspartate transcarbamoylase (ATCase) condensates CP with aspartate and forms carbamoylaspartate (CA) [PMID 8041358] which is cyclizised in the following reaction top form the pyrimidine ring in dihydroorotate. The cDNA of Arabidopsis thaliana encoding for the corresponding enzyme, i.e. dihydroorotase has been isolated but remains to be characterized. The dihydroorotic dehydrogenase, the enzyme oxidizing dihydroorotate to yield orotate has been identified in Arabidopsis by functional complementation of auxotrophic yeast mutants [PMID 1303803] and its purified form shown to be structurally and biochemically different from the corresponding animal enzyme [PMID 12372626]. The final two steps, the condensation of orotate with PRPP forming orotidine 5'-monophosphate (OMP) followed by the decarboylation or OMP to finally form UMP is carried out by the bi-functional UMP synthase. The gene encoding this enzyme merges orotate phosphoribosyltransferase activity (5'-domain) and orotidylate decarboxylase acitivity (3'-domain) which has been shown by functional complementation in yeast mutants deficient in either one of those activities [PMID 8041358]. This step is considered as the rate-limiting step of the overall de novo biosynthesis of pyrimidine nucleotides [PMID 9490773].
